Organism: Lentzea alba. Proteins placed by automatic annotation (unreviewed entries).

Member: molybdopterin molybdotransferase (EC 2.10.1.1). Genes: G7043_10690 (A0A7C9RNH6), G7043_09565 (A0A7C9RNQ7), G7043_14855 (A0A7C9RQP5)
  adenylyl-molybdopterin + molybdate = Mo-molybdopterin + AMP + H(+) [RHEA:35047]
Member: GTP 3',8-cyclase (EC 4.1.99.22). Genes: moaA (G7043_10425, A0A7C9VU92)
  GTP + AH2 + S-adenosyl-L-methionine = (8S)-3',8-cyclo-7,8-dihydroguanosine 5'-triphosphate + 5'-deoxyadenosine + L-methionine + A + H(+) [RHEA:49576]
Member: cyclic pyranopterin monophosphate synthase (EC 4.6.1.17). Genes: moaC (G7043_10470, A0A7C9RPL5)
  (8S)-3',8-cyclo-7,8-dihydroguanosine 5'-triphosphate = cyclic pyranopterin phosphate + diphosphate [RHEA:49580]
Other members. Genes: G7043_10465 (A0A7C9RPU0)

Pathway: molybdopterin biosynthesis (cofactor biosynthesis) in Lentzea alba.
